A KEGG organism pathway
Organism: Desulfovibrio mangrovi (Prokaryotes > Bacteria > Thermodesulfobacteriota > Desulfovibrio)
Projected from a reference pathway through KEGG orthologs, so not all of it need apply to this organism.
Only part of this genome's gene assignments is listed here.

Reactions:
  2,4-Diamino-6-nitrotoluene <=> 2,4-Diamino-6-hydroxylaminotoluene (R08034, EC 1.12.99.6, 1.2.7.4). Catalysed by anaerobic carbon-monoxide dehydrogenase iron sulfur subunit: N1030_04335; anaerobic carbon-monoxide dehydrogenase catalytic subunit: cooS (N1030_14405); hydrogenase large subunit: N1030_05830; hydrogenase small subunit: N1030_05825.
  2,4-Diamino-6-hydroxylaminotoluene <=> 2,4,6-Triaminotoluene (R08035, EC 1.8.1.22). Catalysed by dissimilatory sulfite reductase alpha subunit: dsrA (N1030_11325); dissimilatory sulfite reductase beta subunit: dsrB (N1030_11330).

The pathway described above: Nitrotoluene degradation - Desulfovibrio mangrovi
KEGG pathway psyf00633
Class: Metabolism > Xenobiotics biodegradation and metabolism
